Organism: Punica granatum
Source: MapMan bin assignment (PLAZA 5.0)

Genes assigned to this bin (3):
- PGR004G1575
- PGR031G2588
- PGR044G0307

MapMan bin: External stimuli response > light > red/far red light > phytochrome photoreceptor (PHY)
Identifier: 26.1.1.1
Parent bin: External stimuli response > light > red/far red light
